A KEGG organism pathway
Organism: Kluyvera cryocrescens (Prokaryotes > Bacteria > Enterobacteria > Kluyvera)
The steps and any description are KEGG's general ones. This genome's genes are matched to them by orthology.

Reaction sequence 1:
(1) UDP-glucose => UDP-glucuronate. UDP-glucose + H2O + 2 NAD+ <=> UDP-glucuronate + 2 NADH + 2 H+ (R00286, EC 1.1.1.22). Catalysed by UDPglucose 6-dehydrogenase: ugd (RIN60_08320).
(2) UDP-glucuronate => UDP-L-Ara4O. UDP-glucuronate + NAD+ <=> UDP-L-Ara4O + CO2 + NADH + H+ (R07658, EC 1.1.1.305). Catalysed by UDP-4-amino-4-deoxy-L-arabinose formyltransferase / UDP-glucuronic acid dehydrogenase (UDP-4-keto-hexauronic acid decarboxylating): arnA (RIN60_01435).
(3) UDP-L-Ara4O => UDP-L-Ara4N. UDP-L-Ara4O + L-Glutamate <=> UDP-L-Ara4N + 2-Oxoglutarate (R07659, EC 2.6.1.87). Catalysed by UDP-4-amino-4-deoxy-L-arabinose-oxoglutarate aminotransferase: arnB (RIN60_01425).
(4) UDP-L-Ara4N => UDP-L-Ara4FN. 10-Formyltetrahydrofolate + UDP-L-Ara4N <=> Tetrahydrofolate + UDP-L-Ara4FN (R07660, EC 2.1.2.13). Catalysed by UDP-4-amino-4-deoxy-L-arabinose formyltransferase / UDP-glucuronic acid dehydrogenase (UDP-4-keto-hexauronic acid decarboxylating): arnA.
(5) UDP-L-Ara4FN => Undecaprenyl phosphate alpha-L-Ara4FN. UDP-L-Ara4FN + di-trans,poly-cis-Undecaprenyl phosphate <=> Undecaprenyl phosphate alpha-L-Ara4FN + UDP (R07661, EC 2.4.2.53). Catalysed by undecaprenyl-phosphate 4-deoxy-4-formamido-L-arabinose transferase: arnC (RIN60_01430).
(6) Undecaprenyl phosphate alpha-L-Ara4FN => Undecaprenyl phosphate alpha-L-Ara4N. Undecaprenyl phosphate alpha-L-Ara4FN + H2O <=> Undecaprenyl phosphate alpha-L-Ara4N + Formate (R07662, EC 3.5.1.-). Catalysed by undecaprenyl phosphate-alpha-L-ara4FN deformylase: arnD (RIN60_01440).

Reaction sequence 2:
(1) Sedoheptulose 7-phosphate <=> D-glycero-beta-D-manno-Heptose 7-phosphate (R05645, EC 5.3.1.28). Catalysed by D-sedoheptulose 7-phosphate isomerase: lpcA (RIN60_18320).
(2) D-glycero-beta-D-manno-Heptose 7-phosphate => D-glycero-beta-D-manno-Heptose 1,7-bisphosphate. ATP + D-glycero-beta-D-manno-Heptose 7-phosphate <=> ADP + D-glycero-beta-D-manno-Heptose 1,7-bisphosphate (R05646, EC 2.7.1.167). Catalysed by D-beta-D-heptose 7-phosphate kinase / D-beta-D-heptose 1-phosphate adenosyltransferase: hldE (RIN60_03295).
(3) D-glycero-beta-D-manno-Heptose 1,7-bisphosphate => D-glycero-beta-D-manno-Heptose 1-phosphate. D-glycero-beta-D-manno-Heptose 1,7-bisphosphate + H2O <=> D-glycero-beta-D-manno-Heptose 1-phosphate + Orthophosphate (R05647, EC 3.1.3.82). Catalysed by D-glycero-D-manno-heptose 1,7-bisphosphate phosphatase: gmhB (RIN60_18425).
(4) D-glycero-beta-D-manno-Heptose 1-phosphate => ADP-D-glycero-beta-D-manno-heptose. ATP + D-glycero-beta-D-manno-Heptose 1-phosphate <=> Diphosphate + ADP-D-glycero-beta-D-manno-heptose (R05644, EC 2.7.7.70). Catalysed by D-beta-D-heptose 7-phosphate kinase / D-beta-D-heptose 1-phosphate adenosyltransferase: hldE.
(5) ADP-D-glycero-beta-D-manno-heptose <=> ADP-L-glycero-beta-D-manno-heptose (R05176, EC 5.1.3.20). Catalysed by ADP-L-glycero-D-manno-heptose 6-epimerase: rfaD (RIN60_00850).

Reaction sequence 3:
(1) D-Ribulose 5-phosphate <=> D-Arabinose 5-phosphate. D-Arabinose 5-phosphate <=> D-Ribulose 5-phosphate (R01530, EC 5.3.1.13). Catalysed by arabinose-5-phosphate isomerase: kdsD (RIN60_02620).
(2) D-Arabinose 5-phosphate => 3-Deoxy-D-manno-octulosonate 8-phosphate. 3-Deoxy-D-manno-octulosonate 8-phosphate + Orthophosphate <=> Phosphoenolpyruvate + D-Arabinose 5-phosphate + H2O (R03254, EC 2.5.1.55). Catalysed by 2-dehydro-3-deoxyphosphooctonate aldolase (KDO 8-P synthase): kdsA (RIN60_09880).
(3) 3-Deoxy-D-manno-octulosonate 8-phosphate => 3-Deoxy-D-manno-octulosonate. 3-Deoxy-D-manno-octulosonate 8-phosphate + H2O <=> 3-Deoxy-D-manno-octulosonate + Orthophosphate (R03350, EC 3.1.3.45). Catalysed by 3-deoxy-D-manno-octulosonate 8-phosphate phosphatase (KDO 8-P phosphatase): kdsC (RIN60_02615).
(4) 3-Deoxy-D-manno-octulosonate => CMP-3-deoxy-D-manno-octulosonate. CTP + 3-Deoxy-D-manno-octulosonate <=> Diphosphate + CMP-3-deoxy-D-manno-octulosonate (R03351, EC 2.7.7.38). Catalysed by 3-deoxy-manno-octulosonate cytidylyltransferase (CMP-KDO synthetase): kdsB (RIN60_15195).

Reaction sequence 4:
(1) D-Glucose 1-phosphate => dTDP-glucose. dTTP + D-Glucose 1-phosphate <=> Diphosphate + dTDP-glucose (R02328, EC 2.7.7.24). Catalysed by glucose-1-phosphate thymidylyltransferase: rfbA (RIN60_21835).
(2) dTDP-glucose => dTDP-4-oxo-6-deoxy-D-glucose. dTDP-glucose <=> dTDP-4-oxo-6-deoxy-D-glucose + H2O (R06513, EC 4.2.1.46). Catalysed by dTDP-glucose 4,6-dehydratase: rffG (RIN60_21840).
(3) dTDP-4-oxo-6-deoxy-D-glucose => dTDP-4-amino-4,6-dideoxy-D-galactose. dTDP-4-amino-4,6-dideoxy-D-galactose + 2-Oxoglutarate <=> dTDP-4-oxo-6-deoxy-D-glucose + L-Glutamate (R04438, EC 2.6.1.59). Catalysed by dTDP-4-amino-4,6-dideoxygalactose transaminase: rffA (RIN60_21825).
(4) dTDP-4-amino-4,6-dideoxy-D-galactose => dTDP-4-acetamido-4,6-dideoxy-alpha-D-galactose. Acetyl-CoA + dTDP-4-amino-4,6-dideoxy-D-galactose <=> CoA + dTDP-4-acetamido-4,6-dideoxy-alpha-D-galactose (R10142, EC 2.3.1.210). Catalysed by dTDP-4-amino-4,6-dideoxy-D-galactose acyltransferase: rffC (RIN60_21830).

Reaction sequence 5:
(1) GDP-mannose => GDP-4-dehydro-6-deoxy-D-mannose. GDP-mannose <=> GDP-4-dehydro-6-deoxy-D-mannose + H2O (R00888, EC 4.2.1.47). Catalysed by GDPmannose 4,6-dehydratase: gmd (RIN60_08205).
(2) GDP-4-dehydro-6-deoxy-D-mannose => GDP-L-fucose. GDP-L-fucose + NADP+ <=> GDP-4-dehydro-6-deoxy-D-mannose + NADPH + H+ (R05692, EC 1.1.1.271). Catalysed by GDP-L-fucose synthase: RIN60_08210.

Reaction sequence 6:
(1) UDP-N-acetyl-alpha-D-glucosamine <=> UDP-N-acetyl-D-mannosamine (R00420, EC 5.1.3.14). Catalysed by UDP-N-acetylglucosamine 2-epimerase (non-hydrolysing): wecB (RIN60_21850).
(2) UDP-N-acetyl-D-mannosamine => UDP-N-acetyl-D-mannosaminouronate. UDP-N-acetyl-D-mannosamine + 2 NAD+ + H2O <=> UDP-N-acetyl-D-mannosaminouronate + 2 NADH + 2 H+ (R03317, EC 1.1.1.336). Catalysed by UDP-N-acetyl-D-mannosaminuronic acid dehydrogenase: wecC (RIN60_21845).

Reaction sequence 7 (genes listed for only part of it):
(1) Sedoheptulose 7-phosphate <=> D-glycero-alpha-D-manno-Heptose 7-phosphate (R09769, EC 5.3.1.28). Catalysed by D-sedoheptulose 7-phosphate isomerase: lpcA.
(2) D-glycero-alpha-D-manno-Heptose 7-phosphate => D-glycero-alpha-D-manno-Heptose 1,7-bisphosphate. Reaction R09770. No gene is listed for this step.
(3) D-glycero-alpha-D-manno-Heptose 1,7-bisphosphate => D-glycero-alpha-D-manno-Heptose 1-phosphate. D-glycero-alpha-D-manno-Heptose 1,7-bisphosphate + H2O <=> D-glycero-alpha-D-manno-Heptose 1-phosphate + Orthophosphate (R09771, EC 3.1.3.83). Catalysed by D-glycero-D-manno-heptose 1,7-bisphosphate phosphatase: gmhB.
(4) D-glycero-alpha-D-manno-Heptose 1-phosphate => GDP-D-glycero-alpha-D-manno-heptose. Reaction R09772. No gene is listed for this step.

Further reactions:
- N-Acetyl-D-mannosamine => N-Acetyl-D-mannosamine 6-phosphate. ATP + N-Acetyl-D-mannosamine <=> ADP + N-Acetyl-D-mannosamine 6-phosphate (R02705, EC 2.7.1.60). Catalysed by N-acylmannosamine kinase: RIN60_02540.
- D-Mannose 1-phosphate <=> GDP-mannose. GTP + D-Mannose 1-phosphate <=> Diphosphate + GDP-mannose (R00885, EC 2.7.7.13). Catalysed by mannose-1-phosphate guanylyltransferase: cpsB (RIN60_08225), RIN60_08285.
- N-Acetylneuraminate => N-Acetyl-D-mannosamine. N-Acetylneuraminate <=> N-Acetyl-D-mannosamine + Pyruvate (R01811, EC 4.1.3.3). Catalysed by N-acetylneuraminate lyase: nanA (RIN60_02525).
- D-Glucose 1-phosphate <=> UDP-glucose. UTP + D-Glucose 1-phosphate <=> Diphosphate + UDP-glucose (R00289, EC 2.7.7.9). Catalysed by UTP--glucose-1-phosphate uridylyltransferase: galF (RIN60_08265), galU (RIN60_10035).

Name of this pathway: O-Antigen nucleotide sugar biosynthesis - Kluyvera cryocrescens
KEGG pathway kcy00541
Class: Metabolism > Glycan biosynthesis and metabolism

Modules complete in this genome:
- CMP-KDO biosynthesis, ribulose-5P => CMP-KDO (M00063)
- ADP-LDmanHep biosynthesis, sedoheptulose-7P => ADP-LDmanHep (M00064)
- Und-P-alpha-L-Ara4N biosynthesis, UDP-Glc => UDP-L-Ara4FN => Und-P-alpha-L-Ara4N (M00761)
- GDP-L-Fuc biosynthesis, GDP-Man => GDP-L-Fuc (M01016)
- UDP-ManNAcA biosynthesis, UDP-GlcNAc => UDP-ManNAcA (M01014)
- dTDP-D-Fuc4NAc biosynthesis, Glc-1P => dTDP-D-Fuc4NAc (M01025)
